Organism: Limnospira indica PCC 8005, genome GCF_000973065.1 (Cyanobacteriota); 3 of 7 orthologous groups of one pathway present.

- Dut, dUTP pyrophosphatase (dUTPase) (COG0756; EC 3.6.1.23): XZ46_RS01520 (WP_006668904.1, 144 aa)
- ThyX, Thymidylate synthase, FAD-dependent (COG1351; EC 2.1.1.148): XZ46_RS01525 (WP_008056602.1, 483 aa)
- Tmk, Thymidylate kinase (COG0125; EC 2.7.4.9): XZ46_RS15295 (WP_006624998.1, 231 aa)
Not found in this genome: NrdD (COG1328), Dcd (COG0717), Dut2 (COG4508), ThyA (COG0207)

Pathway or system: Thymidylate biosynthesis.
